# Chromatin organisation > post-translational histone modification > histone lysine methylation > class-I histone methyltransferase activities > PRC2 histone methylation complex > associated protein factors

Organism: Triticum turgidum
Source: MapMan bin assignment (PLAZA 5.0)

Chromatin organisation > post-translational histone modification > histone lysine methylation > class-I histone methyltransferase activities > PRC2 histone methylation complex > associated protein factors > PRC2-recruiting factor (TRB) (6):
TRITD3Av1G136080, TRITD3Bv1G123800, TRITD5Av1G017820, TRITD5Av1G199070, TRITD5Bv1G017270, TRITD5Bv1G192780

Chromatin organisation > post-translational histone modification > histone lysine methylation > class-I histone methyltransferase activities > PRC2 histone methylation complex > associated protein factors > PRC2-VRN-interacting factor (VIN3/VEL) (7):
TRITD1Av1G046070 TRITD1Bv1G043220 TRITD5Av1G054110 TRITD5Bv1G049100 TRITD6Av1G040660 TRITD6Bv1G052970 TRITD7Av1G233000

Chromatin organisation > post-translational histone modification > histone lysine methylation > class-I histone methyltransferase activities > PRC2 histone methylation complex > associated protein factors > chromatin-silencing modulator (BLI) (2):
TRITD3Av1G239520, TRITD3Bv1G231370

Chromatin organisation > post-translational histone modification > histone lysine methylation > class-I histone methyltransferase activities > PRC2 histone methylation complex > associated protein factors > chromatin-silencing modulator (ALP1) (2):
TRITD2Bv1G104890, TRITD2Av1G127480

Chromatin organisation > post-translational histone modification > histone lysine methylation > class-I histone methyltransferase activities > PRC2 histone methylation complex > associated protein factors > chromatin-silencing modulator (ALP2) (1):
TRITD5Bv1G097450

Chromatin organisation > post-translational histone modification > histone lysine methylation > class-I histone methyltransferase activities > PRC2 histone methylation complex > associated protein factors > histone H3 methylation reader (PWO) (8):
TRITD6Bv1G157080, TRITD6Av1G170780, TRITD2Av1G255170, TRITD1Av1G230150, TRITD3Av1G126640, TRITD3Bv1G110390, TRITD2Bv1G216110, TRITD1Bv1G228060

Chromatin organisation > post-translational histone modification > histone lysine methylation > class-I histone methyltransferase activities > PRC2 histone methylation complex > associated protein factors > histone H3 demethylase (ICU11/CP) (2):
TRITD3Av1G104600 TRITD3Bv1G113680

Identifier: 12.3.3.2.1.2
Parent bin: Chromatin organisation > post-translational histone modification > histone lysine methylation > class-I histone methyltransferase activities > PRC2 histone methylation complex
Child terms with annotated genes: Chromatin organisation > post-translational histone modification > histone lysine methylation > class-I histone methyltransferase activities > PRC2 histone methylation complex > associated protein factors > PRC2-recruiting factor (TRB) (6); Chromatin organisation > post-translational histone modification > histone lysine methylation > class-I histone methyltransferase activities > PRC2 histone methylation complex > associated protein factors > PRC2-VRN-interacting factor (VIN3/VEL) (7); Chromatin organisation > post-translational histone modification > histone lysine methylation > class-I histone methyltransferase activities > PRC2 histone methylation complex > associated protein factors > chromatin-silencing modulator (BLI) (2); Chromatin organisation > post-translational histone modification > histone lysine methylation > class-I histone methyltransferase activities > PRC2 histone methylation complex > associated protein factors > chromatin-silencing modulator (ALP1) (2); Chromatin organisation > post-translational histone modification > histone lysine methylation > class-I histone methyltransferase activities > PRC2 histone methylation complex > associated protein factors > chromatin-silencing modulator (ALP2) (1); Chromatin organisation > post-translational histone modification > histone lysine methylation > class-I histone methyltransferase activities > PRC2 histone methylation complex > associated protein factors > histone H3 methylation reader (PWO) (8); Chromatin organisation > post-translational histone modification > histone lysine methylation > class-I histone methyltransferase activities > PRC2 histone methylation complex > associated protein factors > histone H3 demethylase (ICU11/CP) (2)
